Redox homeostasis > tocopherol biosynthesis > gamma-tocopherol methyltransferase (VTE4/TMT)
Brassica rapa, MapMan bin assignment (PLAZA 5.0)

Identifier: 10.6.6
Parent bin: Redox homeostasis > tocopherol biosynthesis

Genes assigned to this bin (2):
- BraA02t07388Z
- BraA02t06348Z
